Carbohydrate metabolism > oligosaccharide metabolism > galactinol synthase
Calamus simplicifolius, MapMan bin assignment (PLAZA 5.0)

Identifier: 3.4.1
Parent bin: Carbohydrate metabolism > oligosaccharide metabolism

Genes assigned to this bin (7):
CALSI_Maker00033612, CALSI_Maker00050129, CALSI_Maker00014912, CALSI_Maker00039860, CALSI_Maker00018147, CALSI_Maker00048297, CALSI_Maker00046602
